Organism: Eremococcus coleocola ACS-139-V-Col8. Proteins placed by automatic annotation (unreviewed entries).

Sub-pathway: (S)-3-hydroxy-3-methylglutaryl-CoA from (R)-mevalonate
Step 1 of 1: hydroxymethylglutaryl-CoA reductase (EC 1.1.1.88). Genes: HMPREF9257_1365 (E4KP78)
  (R)-mevalonate + 2 NAD(+) + CoA = (3S)-3-hydroxy-3-methylglutaryl-CoA + 2 NADH + 2 H(+) [RHEA:14833]

Pathway: (R)-mevalonate degradation (metabolic intermediate metabolism) in Eremococcus coleocola ACS-139-V-Col8.
